# Phosphotransferase system (PTS) - Marinomonas profundi
KEGG pathway mprf02060
Organism: Marinomonas profundi (Prokaryotes > Bacteria > other Gammaproteobacteria > Marinomonas)
Genes are placed on KEGG's reference pathway by orthology. The organism may not use every step.
Class: Environmental Information Processing > Membrane transport

Interactions and regulation (reference wiring, genes placed by orthology):
- ptsP activates J8N69_13935 [ptsO] by phosphorylation.
- J8N69_13935 [ptsO] activates ptsN by phosphorylation.
- Nitrogen is linked to ptsN (relation type not given).

Genes:
- ptsP (J8N69_04815): phosphoenolpyruvate--protein phosphotransferase [K08484; EC 2.7.3.9]
- J8N69_13935: HPr family phosphocarrier protein [K08485]
- ptsN (J8N69_13940): PTS IIA-like nitrogen regulatory protein PtsN [K02806; EC 2.7.1.-]
